# Cell cycle organisation > mitosis and meiosis > sister chromatid separation > cohesin regulator complex > component SMC1/TTN8

Organism: Zea mays
Source: MapMan bin assignment (PLAZA 5.0)

Genes assigned to this bin (1):
- Zm00001eb038490

Identifier: 13.3.4.1.1
Parent bin: Cell cycle organisation > mitosis and meiosis > sister chromatid separation > cohesin regulator complex
